(S)-3-hydroxy-3-methylglutaryl-CoA degradation in Fonsecaea multimorphosa CBS 102226

Class: Metabolic intermediate metabolism. Proteins placed by automatic annotation (unreviewed entries).

Sub-pathway: acetoacetate from (S)-3-hydroxy-3-methylglutaryl-CoA
Step 1 of 1: hydroxymethylglutaryl-CoA lyase (EC 4.1.3.4). Genes: Z520_06453 (A0A0D2H736), Z520_07198 (A0A0D2K220), Z520_03979 (A0A0D2KU65)
  (3S)-3-hydroxy-3-methylglutaryl-CoA = acetoacetate + acetyl-CoA [RHEA:24404]
